Organism: Methylophaga lonarensis MPL. Proteins placed by automatic annotation (unreviewed entries).

Sub-pathway: dimethylallyl diphosphate from (2E)-4-hydroxy-3-methylbutenyl diphosphate
Step 1 of 1: 4-hydroxy-3-methylbut-2-enyl diphosphate reductase (EC 1.17.7.4). Genes: ispH (MPL1_09035, M7NVA9)
  dimethylallyl diphosphate + 2 oxidized [2Fe-2S]-[ferredoxin] + H2O = (2E)-4-hydroxy-3-methylbut-2-enyl diphosphate + 2 reduced [2Fe-2S]-[ferredoxin] + 2 H(+) [RHEA:24825]
  isopentenyl diphosphate + 2 oxidized [2Fe-2S]-[ferredoxin] + H2O = (2E)-4-hydroxy-3-methylbut-2-enyl diphosphate + 2 reduced [2Fe-2S]-[ferredoxin] + 2 H(+) [RHEA:24488]

Pathway: dimethylallyl diphosphate biosynthesis (isoprenoid biosynthesis) in Methylophaga lonarensis MPL.
